MapMan bin: Cytoskeleton organisation > microtubular network > microtubule dynamics > cortical microtubule organisation > regulatory protein (IPGA)
Species: Cucumis sativus
Database: MapMan bin assignment (MapMan store resource 536)
Identifier: 20.1.5.5.3
Parent bin: Cytoskeleton organisation > microtubular network > microtubule dynamics > cortical microtubule organisation

Genes assigned to this bin (1):
- csav3_6g050790
